A KEGG organism pathway
Organism: Chlamydia pneumoniae TW-183 (Prokaryotes > Bacteria > Chlamydiota > Chlamydia)
Derived from the reference map by orthology, which does not show that the pathway is active here.

[Reaction sequence 1]
1. Pyruvate + Thiamin diphosphate => 2-(alpha-Hydroxyethyl)thiamine diphosphate. Pyruvate + Thiamin diphosphate <=> 2-(alpha-Hydroxyethyl)thiamine diphosphate + CO2 (R00014, EC 1.2.4.1). Catalysed by pyruvate dehydrogenase E1 component subunit alpha: CpB0313; pyruvate dehydrogenase E1 component subunit beta: CpB0314.
2. 2-(alpha-Hydroxyethyl)thiamine diphosphate + Enzyme N6-(lipoyl)lysine <=> [Dihydrolipoyllysine-residue acetyltransferase] S-acetyldihydrolipoyllysine + Thiamin diphosphate (R03270, EC 1.2.4.1). Catalysed by pyruvate dehydrogenase E1 component subunit alpha: CpB0313; pyruvate dehydrogenase E1 component subunit beta: CpB0314.
3. [Dihydrolipoyllysine-residue acetyltransferase] S-acetyldihydrolipoyllysine <=> Acetyl-CoA + Enzyme N6-(dihydrolipoyl)lysine. Acetyl-CoA + Enzyme N6-(dihydrolipoyl)lysine <=> CoA + [Dihydrolipoyllysine-residue acetyltransferase] S-acetyldihydrolipoyllysine (R02569, EC 2.3.1.12). Catalysed by pyruvate dehydrogenase E2 component (dihydrolipoyllysine-residue acetyltransferase): CpB0315.
Alternative to steps 1-3: Pyruvate => Acetyl-CoA. Pyruvate + CoA + NAD+ <=> Acetyl-CoA + CO2 + NADH + H+ (R00209, EC 1.2.1.104). Catalysed by pyruvate dehydrogenase E1 component subunit alpha: CpB0313; pyruvate dehydrogenase E1 component subunit beta: CpB0314; dihydrolipoyl dehydrogenase: CpB0862; pyruvate dehydrogenase E2 component (dihydrolipoyllysine-residue acetyltransferase): CpB0315.
4. Enzyme N6-(dihydrolipoyl)lysine <=> Enzyme N6-(lipoyl)lysine. Enzyme N6-(dihydrolipoyl)lysine + NAD+ <=> Enzyme N6-(lipoyl)lysine + NADH + H+ (R07618, EC 1.8.1.4). Catalysed by dihydrolipoyl dehydrogenase: CpB0862.

[Further reactions]
Oxaloacetate <=> (S)-Malate. (S)-Malate + NAD+ <=> Oxaloacetate + NADH + H+ (R00342, EC 1.1.1.37). Catalysed by malate dehydrogenase: CpB1067.
Phosphoenolpyruvate => Pyruvate. ATP + Pyruvate <=> ADP + Phosphoenolpyruvate (R00200, EC 2.7.1.40). Catalysed by pyruvate kinase: CpB0097.
Acetyl-CoA => Malonyl-CoA. ATP + Acetyl-CoA + HCO3- <=> ADP + Orthophosphate + Malonyl-CoA (R00742, EC 6.4.1.2). Catalysed by acetyl-CoA carboxylase, biotin carboxylase subunit: CpB0185; acetyl-CoA carboxylase carboxyl transferase subunit alpha: CpB0430; acetyl-CoA carboxylase carboxyl transferase subunit beta: CpB0059; acetyl-CoA carboxylase biotin carboxyl carrier protein: CpB0186.
Phosphoenolpyruvate => Pyruvate. Nucleoside triphosphate + Pyruvate <=> NDP + Phosphoenolpyruvate (R02320, EC 2.7.1.40). Catalysed by pyruvate kinase: CpB0097.
Oxaloacetate <=> Phosphoenolpyruvate. GTP + Oxaloacetate <=> GDP + Phosphoenolpyruvate + CO2 (R00431, EC 4.1.1.32). Catalysed by phosphoenolpyruvate carboxykinase (GTP): CpB0880.
Oxaloacetate <=> Phosphoenolpyruvate. ITP + Oxaloacetate <=> IDP + Phosphoenolpyruvate + CO2 (R00726, EC 4.1.1.32). Catalysed by phosphoenolpyruvate carboxykinase (GTP): CpB0880.
(S)-Malate <=> Fumarate. (S)-Malate <=> Fumarate + H2O (R01082, EC 4.2.1.2). Catalysed by fumarate hydratase, class II: CpB1051.

[Compounds on the reference map, across all species]
Pyruvate; Acetyl-CoA; Acetate; Oxaloacetate; Succinate; Formate; Thiamin diphosphate; Phosphoenolpyruvate; Malonyl-CoA; Acetaldehyde; Fumarate; (S)-Malate; (S)-Lactate; Acetyl phosphate; (R)-Lactate; Acetoacetyl-CoA; (S)-Lactaldehyde; Ethanol; Methylglyoxal; (R)-Lactaldehyde; (R)-2-Hydroxybutane-1,2,4-tricarboxylate; (R)-2-Ethylmalate; alpha-Isopropylmalate; Acetylenedicarboxylate; (R)-S-Lactoylglutathione; 2-Hydroxyethylenedicarboxylate; 2-(alpha-Hydroxyethyl)thiamine diphosphate; Acetyl adenylate; 2-Propylmalate; Enzyme N6-(lipoyl)lysine; Enzyme N6-(dihydrolipoyl)lysine; [Dihydrolipoyllysine-residue acetyltransferase] S-acetyldihydrolipoyllysine

Name of this pathway: Pyruvate metabolism - Chlamydia pneumoniae TW-183
KEGG pathway cpt00620
Class: Metabolism > Carbohydrate metabolism

[Modules complete in this genome]
Pyruvate oxidation, pyruvate => acetyl-CoA (M00307)

[Related pathways]
Glycolysis / Gluconeogenesis; Citrate cycle (TCA cycle); Fatty acid biosynthesis; Alanine, aspartate and glutamate metabolism; Glycine, serine and threonine metabolism; Valine, leucine and isoleucine biosynthesis; Lysine biosynthesis; Glyoxylate and dicarboxylate metabolism; Propanoate metabolism; Nicotinate and nicotinamide metabolism
